One subsystem of AGORA2 Bacteroides eggerthii DSM 20697, a genome-scale metabolic model of Bacteroides eggerthii DSM 20697, version 2.01: 5 reactions and 4 genes.

1. N-acetylglutamate synthase, EC 2.3.1.1
   Acetyl-CoA + L-glutamate → N-acetyl-L-glutamate(2-) + Coenzyme A + proton  (cytosol)
   Genes: 483216.6.3406.peg
   MetaNetX MNXR30582

2. Acetylornithine deacetylase, reversible, EC 3.5.1.14, 3.5.1.16
   N(2)-acetyl-L-ornithine + Water ⇌ Acetate + Ornithine  (cytosol)
   Genes: 483216.6.3402.peg
   MetaNetX MNXR30607

3. ornithine carbamoyltransferase, EC 2.1.3.3
   Carbamoyl phosphate + Ornithine ⇌ L-citrulline + proton + hydrogenphosphate  (cytosol)
   Genes: 483216.6.3364_22.peg
   MetaNetX MNXR51003

4. N-acetyl-g-glutamyl-phosphate reductase, EC 1.2.1.38
   2-acetamido-5-oxopentanoate + Nicotinamide adenine dinucleotide phosphate + hydrogenphosphate ⇌ N-acetyl-L-gamma-glutamyl phosphate(3-) + proton + Nicotinamide adenine dinucleotide phosphate - reduced  (cytosol)
   Genes: 483216.6.3202.peg
   MetaNetX MNXR571

5. L-Glutamate 5-Semialdehyde Dehydratase (Spontaneous)
   L-Glutamate 5-semialdehyde → 1-Pyrroline-5-carboxylate + Water + proton  (cytosol)
   Rhea 28237; KEGG R03314; MetaNetX MNXR99897

Subsystem: Urea cycle